Pathway: Base excision repair - Microlunatus sp. Gsoil 973
KEGG pathway micg03410
Organism: Microlunatus sp. Gsoil 973 (Prokaryotes > Bacteria > Actinomycetota > Microlunatus)
Projected from a reference pathway through KEGG orthologs, so not all of it need apply to this organism.
Class: Genetic Information Processing > Replication and repair

## Genes
- GJV80_12600: uracil-DNA glycosylase [K03648; EC 3.2.2.27]
- GJV80_14610: A/G-specific adenine glycosylase [K03575; EC 3.2.2.31]
- GJV80_19690: DNA-3-methyladenine glycosylase [K03652; EC 3.2.2.21]
- mutM (GJV80_03810): bifunctional DNA-formamidopyrimidine glycosylase/DNA-(apurinic or apyrimidinic site) lyase [K10563; EC 3.2.2.23, 4.2.99.18]
- GJV80_16410: Fpg/Nei family DNA glycosylase [K10563; EC 3.2.2.23, 4.2.99.18]
- GJV80_19745: DNA glycosylase [K05522; EC 3.2.2.-, 4.2.99.18]
- GJV80_00895: helix-turn-helix domain-containing protein [K13529; EC 3.2.2.21]
- tag (GJV80_12205): DNA-3-methyladenine glycosylase I [K01246; EC 3.2.2.20]
- GJV80_04790: mismatch-specific DNA-glycosylase [K03649; EC 3.2.2.28]
- GJV80_16025: UdgX family uracil-DNA binding protein [K21929; EC 3.2.2.27]
- xth (GJV80_02300): exodeoxyribonuclease III [K01142; EC 3.1.11.2]
- xth (GJV80_20985): exodeoxyribonuclease III [K01142; EC 3.1.11.2]
- GJV80_16885: deoxyribonuclease IV [K01151; EC 3.1.21.2]
- polA (GJV80_02970): DNA polymerase I [K02335; EC 2.7.7.7]
- ligA (GJV80_05680): NAD-dependent DNA ligase LigA [K01972; EC 6.5.1.2]
